Organism: Spirodela polyrhiza
Source: MapMan bin assignment (MapMan store resource 545)

Genes assigned to this bin (6):
spipo0g0016400, spipo11g0013100, spipo31g0002900, spipo31g0010200, spipo3g0029300, spipo5g0071400

MapMan bin: RNA biosynthesis > transcriptional regulation > transcriptional repression > transcriptional co-repressor (TPL/TPR)
Identifier: 15.5.51.1
Parent bin: RNA biosynthesis > transcriptional regulation > transcriptional repression
